Shewanella_hanedai_NWS_MAG_00004_testmultiplegenomes (TheMEMOLab/SalmonMicrobialGenomeAtlas_SMGA): genome-scale metabolic model of Shewanella hanedai
File Shewanella_hanedai_NWS_MAG_00004_testmultiplegenomes.mat in the GitHub repository TheMEMOLab/SalmonMicrobialGenomeAtlas_SMGA.

The model has 1013 reactions, 1036 metabolites and 591 genes. Metabolites by compartment: cytosol 940, extracellular space 96.
The model file names no subsystems; reactions are grouped by the subsystem or pathway that their identifiers have in BiGG, VMH, KEGG or MetaCyc, so a group may be only a fragment of its pathway.

Subsystems (reactions, genes):
- Reactions with no subsystem: 260, 181
- Transport: 106, 68
- Exchange/demand reaction: 92, 0
- Purine metabolism: 51, 30
- Pyrimidine metabolism: 32, 18
- Fatty acid biosynthesis: 29, 20
- Porphyrin and chlorophyll metabolism: 22, 20
- Glycine, serine and threonine metabolism: 18, 21
- Lipopolysaccharide biosynthesis: 18, 12
- Arginine and proline metabolism: 17, 20
- Ubiquinone and other terpenoid-quinone biosynthesis: 15, 14
- Valine, leucine and isoleucine degradation: 14, 15
- Glycolysis / Gluconeogenesis: 13, 12
- Cysteine and methionine metabolism: 13, 11
- Pantothenate and CoA biosynthesis: 12, 10
- Nicotinate and nicotinamide metabolism: 11, 9
- Alanine, aspartate and glutamate metabolism: 11, 22
- Folate biosynthesis: 11, 10
- Fatty Acid Degradation: 11, 5
- Valine, leucine and isoleucine biosynthesis: 10, 8
- Terpenoid backbone biosynthesis: 10, 7
- Riboflavin metabolism: 9, 6
- Phenylalanine metabolism: 9, 14
- Citrate cycle (TCA cycle): 9, 8
- Phenylalanine, tyrosine and tryptophan biosynthesis: 9, 6
- Amino sugar and nucleotide sugar metabolism: 8, 7
- Lysine biosynthesis: 8, 5
- Tryptophan metabolism: 7, 5
- One carbon pool by folate: 7, 5
- Pentose phosphate pathway: 7, 5
- Fatty acid elongation: 7, 4
- Exchange and demand reactions: 6, 0
- Pyruvate metabolism: 6, 6
- Methane metabolism: 6, 4
- Histidine metabolism: 6, 6
- Peptidoglycan biosynthesis: 6, 4
- molybdenum cofactor biosynthesis: 6, 8
- biotin biosynthesis I: 6, 7
- superpathway of chorismate metabolism: 5, 3
- Lysine degradation: 5, 3
- Streptomycin biosynthesis: 5, 2
- Glyoxylate and dicarboxylate metabolism: 4, 8
- Propanoate metabolism: 4, 4
- Nitrogen metabolism: 3, 2
- Vitamin B6 metabolism: 3, 2
- D-Glutamine and D-glutamate metabolism: 3, 2
- Glutathione metabolism: 3, 12
- Thiamine metabolism: 3, 2
- Glycerolipid metabolism: 3, 4
- Glycerophospholipid metabolism: 3, 4
- Sulfur metabolism: 3, 7
- Biotin metabolism: 3, 2
- L-carnitine degradation I: 3, 3
- Taurine and hypotaurine metabolism: 2, 2
- D-Alanine metabolism: 2, 1
- Carbon fixation pathways in prokaryotes: 2, 3
- Synthesis and degradation of ketone bodies: 2, 3
- beta-Alanine metabolism: 2, 2
- Carbon fixation in photosynthetic organisms: 2, 1
- Inositol phosphate metabolism: 2, 1
- Fructose and mannose metabolism: 2, 2
- Benzoate degradation: 2, 3
- adenosylcobalamin biosynthesis II (aerobic): 2, 2
- long-chain fatty acid activation: 2, 5
- glycerol-3-phosphate to cytochrome bo oxidase electron transfer: 2, 2
- Lipid A-core biosynthesis (E. coli K-12): 2, 0
- aerobic respiration I (cytochrome c): 2, 7
- bis(guanylyl molybdenum cofactor) biosynthesis: 2, 1
- iron reduction and absorption: 1, 0
- pyruvate fermentation to acetate and lactate I: 1, 3
- Starch and sucrose metabolism: 1, 1
- trehalose biosynthesis I: 1, 0
- glycerol degradation V: 1, 2
- choline-O-sulfate degradation: 1, 1
- Butanoate metabolism: 1, 6
- superpathway of (Kdo)2-lipid A biosynthesis: 1, 1
- 2-deoxy-D-glucose 6-phosphate degradation: 1, 1
- Aminobenzoate degradation: 1, 3
- Selenocompound metabolism: 1, 1
- Tyrosine metabolism: 1, 1
- Galactose metabolism: 1, 1
- rubber biosynthesis: 1, 1
- Pentose and glucuronate interconversions: 1, 1
- superpathway of purine nucleotides de novo biosynthesis II: 1, 3
- formaldehyde oxidation II (glutathione-dependent): 1, 1
- ophiobolin F biosynthesis: 1, 1
- S-adenosyl-L-methionine cycle I: 1, 2
- Geraniol degradation: 1, 1
- 9-decynoate biosynthesis: 1, 4
- ATP biosynthesis: 1, 10
- superpathway of methylglyoxal degradation: 1, 1
- bis(tungstenpterin) cofactor biosynthesis: 1, 3
- superpathway of phospholipid biosynthesis I (bacteria): 1, 1
- heterolactic fermentation: 1, 1
- lipoate biosynthesis and incorporation III (Bacillus): 1, 1
- L-lysine degradation VII: 1, 0
- guanylyl molybdenum cofactor biosynthesis: 1, 1
- pyoverdine I biosynthesis: 1, 1
- methanogenesis from H2 and CO2: 1, 2
- prenylated FMNH2 biosynthesis: 1, 1

Biomass reaction GramNegativeBiomass auto biomass: 40.1102 ATP + 35.5403 H2O + 0.00280616 Thiamine diphosphate + 0.00280616 Riboflavin + 0.00280616 Fe2+ + 0.00280616 Iron (Fe3+) + 0.00280616 Nicotinamide adenine dinucleotide + 0.00280616 Nicotinamide adenine dinucleotide phosphate + 0.219088 L-Glutamate + 0.219088 L-Glutamine + 0.00280616 Coenzyme A + 0.0908319 UTP + 0.00280616 FMN + 0.00280616 Flavin adenine dinucleotide oxidized + 0.00280616 Pyridoxal 5'-phosphate + 0.179456 L-Serine + 0.00280616 Protoheme + 0.135407 GTP + 0.200831 L-Aspartate + 0.427934 L-Alanine + 0.50987 Glycine + 0.00280616 UDP-N-acetyl-D-glucosamine + 0.285438 L-Lysine + 0.00280616 Reduced glutathione + 0.0841036 CTP + 0.0472019 L-Tryptophan + 0.154519 L-Phenylalanine + 0.120677 L-Tyrosine + 0.211073 L-Threonine + 0.246697 L-Arginine + 0.0761465 L-Cysteine + 0.00280616 5,6,7,8-Tetrahydrofolate + 0.00280616 10-Formyltetrahydrofolate + 0.00280616 5-Methyltetrahydrofolate + 0.127801 L-Methionine + 0.00280616 Sulfate + 0.00280616 Biotin + 0.375389 L-Leucine + 0.0182328 DATP + 0.0792636 L-Histidine + 0.352233 L-Valine + 0.00280616 Adenosylcobalamin + 0.0138108 DGTP + 0.00280616 Putrescine + 0.00280616 Spermidine + 0.0182328 DTTP + 0.241799 L-Isoleucine + 0.0138108 DCTP + 0.00280616 Siroheme + 0.00280616 S-Adenosyl-L-methionine + 0.00280616 Co2+ + 0.0250106 Undecaprenyl diphosphate + 0.00280616 Zinc + 0.184355 L-Proline + 0.00280616 Potassium + 0.00280616 ACP + 0.200831 L-Asparagine + 0.00280616 Calcium + 0.00280616 Magnesium + 0.00280616 Manganese + 0.0311453 Phosphatidylethanolamine (dioctadecanoyl, n-C18:0) + 0.0311453 Phosphatidylglycerol (dioctadecanoyl, n-C18:0) + 0.00280616 Chloride + 0.00280616 Menaquinone 8 + 0.00280616 2-Demethylmenaquinone 8 + 0.00280616 Ubiquinone-8 + 0.0250106 Core oligosaccharide lipid A + 0.0250106 PGP + 0.0311453 Cardiolipin (tetraoctadecanoyl, n-C18:0) + 0.00280616 Copper + proteinsynth + dnarep + rnatrans => 40 H+ + 40 ADP + 39.9972 Phosphate + Biomass: total + 0.484605 Diphosphate + 0.00280616 5,6-Dimethylbenzimidazole + 0.00280616 Cobinamide + 0.00280616 Apoprotein + 0.0250106 PGPm1